XMP biosynthesis via de novo pathway in Rhizopogon vinicolor AM-OR11-026

Class: Purine metabolism. Proteins placed by automatic annotation (unreviewed entries).

Sub-pathway: XMP from IMP
Step 1 of 1: IMP dehydrogenase (EC 1.1.1.205). Genes: K503DRAFT_682484 (A0A1B7NDF1)
  IMP + NAD(+) + H2O = XMP + NADH + H(+) [RHEA:11708]
